# Lysine degradation - Natronorubrum daqingense
KEGG pathway hda00310
Organism: Natronorubrum daqingense (Prokaryotes > Archaea > Methanobacteriota > Natronorubrum)
Genes are placed on KEGG's reference pathway by orthology. The organism may not use every step.
Class: Metabolism > Amino acid metabolism

## Reactions
5-Aminopentanoate <=> 5-Oxopentanoate. 5-Aminopentanoate + 2-Oxoglutarate <=> 5-Oxopentanoate + L-Glutamate (R02274, EC 2.6.1.48). Catalysed by 4-aminobutyrate aminotransferase / (S)-3-amino-2-methylpropionate transaminase / 5-aminovalerate transaminase: BB347_07365.
Glutaryl-CoA => Crotonoyl-CoA. Glutaryl-CoA + Electron-transferring flavoprotein <=> Crotonoyl-CoA + Reduced electron-transferring flavoprotein + CO2 (R02488, EC 1.3.8.6). Catalysed by glutaryl-CoA dehydrogenase: BB347_11355, BB347_14400.
Acetoacetyl-CoA => Acetyl-CoA. 2 Acetyl-CoA <=> CoA + Acetoacetyl-CoA (R00238, EC 2.3.1.9). Catalysed by acetyl-CoA C-acetyltransferase: BB347_01335, BB347_04515, BB347_05310, BB347_11390, BB347_11570, BB347_14565.
Enzyme N6-(dihydrolipoyl)lysine => Enzyme N6-(lipoyl)lysine. Enzyme N6-(dihydrolipoyl)lysine + NAD+ <=> Enzyme N6-(lipoyl)lysine + NADH + H+ (R07618, EC 1.8.1.4). Catalysed by dihydrolipoyl dehydrogenase: BB347_13020.
(S)-5-Amino-3-oxohexanoic acid => Acetoacetate + L-3-Aminobutyryl-CoA. (S)-5-Amino-3-oxohexanoic acid + Acetyl-CoA <=> L-3-Aminobutyryl-CoA + Acetoacetate (R10564, EC 2.3.1.247). Catalysed by 3-keto-5-aminohexanoate cleavage enzyme: BB347_14420.
4-Trimethylammoniobutanal => 4-Trimethylammoniobutanoate. 4-Trimethylammoniobutanal + NAD+ + H2O <=> 4-Trimethylammoniobutanoate + NADH + H+ (R03283, EC 1.2.1.3). Catalysed by aldehyde dehydrogenase (NAD+): BB347_02620, BB347_03295, BB347_05680, BB347_11295, BB347_14690.
